Organism: Gemmata obscuriglobus. Proteins placed by automatic annotation (unreviewed entries).

Member: N-acetylmuramic acid 6-phosphate etherase (EC 4.2.1.126). Genes: murQ (C1280_23655, A0A2Z3H1U9)
  N-acetyl-D-muramate 6-phosphate + H2O = N-acetyl-D-glucosamine 6-phosphate + (R)-lactate [RHEA:26410]

Pathway: N-acetylmuramate degradation (amino-sugar metabolism) in Gemmata obscuriglobus.
